L-histidine biosynthesis in Martelella lutilitoris

Class: Amino-acid biosynthesis. Proteins placed by automatic annotation (unreviewed entries).

Sub-pathway: L-histidine from 5-phospho-alpha-D-ribose 1-diphosphate
Step 1 of 9: ATP phosphoribosyltransferase (EC 2.4.2.17). Genes: FF124_07380 (A0A5C4JRR6)
  1-(5-phospho-beta-D-ribosyl)-ATP + diphosphate = 5-phospho-alpha-D-ribose 1-diphosphate + ATP [RHEA:18473]
Step 2 of 9: phosphoribosyl-ATP diphosphatase (EC 3.6.1.31). Genes: hisE (FF124_02320, A0A5C4JWY3)
  1-(5-phospho-beta-D-ribosyl)-ATP + H2O = 1-(5-phospho-beta-D-ribosyl)-5'-AMP + diphosphate + H(+) [RHEA:22828]
Step 3 of 9: phosphoribosyl-AMP cyclohydrolase (EC 3.5.4.19); phosphoribosyl-ATP diphosphatase (EC 3.6.1.31). Genes: hisI (FF124_08255, A0A5C4JS73)
  1-(5-phospho-beta-D-ribosyl)-5'-AMP + H2O = 1-(5-phospho-beta-D-ribosyl)-5-[(5-phospho-beta-D-ribosylamino)methylideneamino]imidazole-4-carboxamide [RHEA:20049]
  1-(5-phospho-beta-D-ribosyl)-ATP + H2O = 1-(5-phospho-beta-D-ribosyl)-5'-AMP + diphosphate + H(+) [RHEA:22828]
Step 4 of 9: 1-(5-phosphoribosyl)-5-[(5-phosphoribosylamino)methylideneamino]imidazole-4-carboxamide isomerase (EC 5.3.1.16). Genes: hisA (FF124_02310, A0A5C4JX02)
  1-(5-phospho-beta-D-ribosyl)-5-[(5-phospho-beta-D-ribosylamino)methylideneamino]imidazole-4-carboxamide = 5-[(5-phospho-1-deoxy-D-ribulos-1-ylimino)methylamino]-1-(5-phospho-beta-D-ribosyl)imidazole-4-carboxamide [RHEA:15469]
Step 5 of 9: imidazole glycerol-phosphate synthase (EC 4.3.2.10). Genes: hisF (FF124_02315, A0A5C4JWX9)
  5-[(5-phospho-1-deoxy-D-ribulos-1-ylimino)methylamino]-1-(5-phospho-beta-D-ribosyl)imidazole-4-carboxamide + L-glutamine = D-erythro-1-(imidazol-4-yl)glycerol 3-phosphate + 5-amino-1-(5-phospho-beta-D-ribosyl)imidazole-4-carboxamide + L-glutamate + H(+) [RHEA:24793]
Step 5 of 9: imidazole glycerol-phosphate synthase (EC 4.3.2.10); glutaminase (EC 3.5.1.2). Genes: hisH (FF124_02305, A0A5C4JWJ8)
  5-[(5-phospho-1-deoxy-D-ribulos-1-ylimino)methylamino]-1-(5-phospho-beta-D-ribosyl)imidazole-4-carboxamide + L-glutamine = D-erythro-1-(imidazol-4-yl)glycerol 3-phosphate + 5-amino-1-(5-phospho-beta-D-ribosyl)imidazole-4-carboxamide + L-glutamate + H(+) [RHEA:24793]
  L-glutamine + H2O = L-glutamate + NH4(+) [RHEA:15889]
Step 6 of 9: imidazoleglycerol-phosphate dehydratase (EC 4.2.1.19). Genes: hisB (FF124_02295, A0A5C4JXB2)
  D-erythro-1-(imidazol-4-yl)glycerol 3-phosphate = 3-(imidazol-4-yl)-2-oxopropyl phosphate + H2O [RHEA:11040]
Step 7 of 9: histidinol-phosphate transaminase (EC 2.6.1.9). Genes: hisC (FF124_18375, A0A5C4JMQ4)
  L-histidinol phosphate + 2-oxoglutarate = 3-(imidazol-4-yl)-2-oxopropyl phosphate + L-glutamate [RHEA:23744]
Step 8 of 9: histidinol-phosphatase (EC 3.1.3.15). Genes: hisN (FF124_12800, A0A5C4JSS0)
  L-histidinol phosphate + H2O = L-histidinol + phosphate [RHEA:14465]
Step 9 of 9: histidinol dehydrogenase (EC 1.1.1.23). Genes: hisD (FF124_18065, A0A5C4JM88)
  L-histidinol + 2 NAD(+) + H2O = L-histidine + 2 NADH + 3 H(+) [RHEA:20641]

Not placed at a step:
Other members. Genes: hisZ (FF124_07385, A0A5C4JSQ6)
